Valine, leucine and isoleucine degradation - Helcococcus kunzii
KEGG pathway hku00280
Organism: Helcococcus kunzii (Prokaryotes > Bacteria > other Bacillota > Helcococcus)
The steps and any description are KEGG's general ones. This genome's genes are matched to them by orthology.
Only part of this genome's gene assignments is listed here.
Class: Metabolism > Amino acid metabolism

[Reactions]
- Enzyme N6-(dihydrolipoyl)lysine => Enzyme N6-(lipoyl)lysine. Enzyme N6-(dihydrolipoyl)lysine + NAD+ <=> Enzyme N6-(lipoyl)lysine + NADH + H+ (R07618, EC 1.8.1.4). Catalysed by dihydrolipoyl dehydrogenase: lpdA (HIF96_06570), lpdA (HIF96_09095).
